# Glycerophospholipid metabolism - Lathyrus oleraceus (garden pea)
KEGG pathway psat00564
Organism: Lathyrus oleraceus (garden pea) (Eukaryotes > Plants > Eudicots > Pea family)
Derived from the reference map by orthology, which does not show that the pathway is active here.
Class: Metabolism > Lipid metabolism

## Phosphatidylethanolamine (PE) biosynthesis, ethanolamine => PE (module M00092, complete in this genome)
1) Ethanolamine => Ethanolamine phosphate. ATP + Ethanolamine <=> ADP + Ethanolamine phosphate (R01468, EC 2.7.1.82). Catalysed by ethanolamine kinase: 127095894; choline/ethanolamine kinase: 127091480, 127127996, 127135588, 127085881.
2) Ethanolamine phosphate => CDP-ethanolamine. CTP + Ethanolamine phosphate <=> Diphosphate + CDP-ethanolamine (R02038, EC 2.7.7.14). Catalysed by ethanolamine-phosphate cytidylyltransferase: 127108450, 127127241.
3) CDP-ethanolamine => Phosphatidylethanolamine. CDP-ethanolamine + 1,2-Diacyl-sn-glycerol <=> CMP + Phosphatidylethanolamine (R02057, EC 2.7.8.1). Catalysed by ethanolaminephosphotransferase: 127123465, 127086074.

## Phosphatidylcholine (PC) biosynthesis, choline => PC (module M00090, partly present)
1) Choline => Choline phosphate. ATP + Choline <=> ADP + Choline phosphate (R01021, EC 2.7.1.32). Catalysed by choline/ethanolamine kinase: 127091480, 127127996, 127135588, 127085881.
2) Choline phosphate => CDP-choline. CTP + Choline phosphate <=> Diphosphate + CDP-choline (R01890, EC 2.7.7.15). Catalysed by choline-phosphate cytidylyltransferase: 127083371, 127138068.
3) CDP-choline => Phosphatidylcholine. Reaction R01321. No gene is listed for this step.

## Phosphatidylethanolamine (PE) biosynthesis, PA => PS => PE (module M00093, partly present)
1) Phosphatidate => CDP-diacylglycerol. CTP + Phosphatidate <=> Diphosphate + CDP-diacylglycerol (R01799, EC 2.7.7.41). Catalysed by phosphatidate cytidylyltransferase: 127117625, 127077086, 127084428.
2) CDP-diacylglycerol => Phosphatidylserine. Reaction R01800. No gene is listed for this step.
3) Phosphatidylserine => Phosphatidylethanolamine. Phosphatidylserine <=> Phosphatidylethanolamine + CO2 (R02055, EC 4.1.1.65). Catalysed by phosphatidylserine decarboxylase: 127120599, 127084957.

## Further reactions
  Phosphatidyl-N-methylethanolamine => Phosphatidyl-N-dimethylethanolamine. S-Adenosyl-L-methionine + Phosphatidyl-N-methylethanolamine <=> S-Adenosyl-L-homocysteine + Phosphatidyl-N-dimethylethanolamine (R03424, EC 2.1.1.71). Catalysed by phosphatidyl-N-methylethanolamine N-methyltransferase: 127100883, 127100884.
  Phosphatidyl-N-dimethylethanolamine => Phosphatidylcholine. S-Adenosyl-L-methionine + Phosphatidyl-N-dimethylethanolamine <=> S-Adenosyl-L-homocysteine + Phosphatidylcholine (R01320, EC 2.1.1.71). Catalysed by phosphatidyl-N-methylethanolamine N-methyltransferase: 127100883, 127100884.
  Phosphatidylcholine => Phosphatidate. Phosphatidylcholine + H2O <=> Phosphatidate + Choline (R01310, EC 3.1.4.4). Catalysed by phospholipase D1/2: 127087384, 127087444, 127087495, 127087577, 127087977, 127073447, 127120088, 127120697, 127096845, 127075847, 127075852, 127076404, 127127173, 127107025, 127108018.
  Phosphatidate => 1,2-Diacyl-sn-glycerol. Phosphatidate + H2O <=> 1,2-Diacyl-sn-glycerol + Orthophosphate (R02239, EC 3.1.3.4). Catalysed by phosphatidate phosphatase LPIN: 127088148, 127091275, 127125874; diacylglycerol diphosphate phosphatase / phosphatidate phosphatase: 127095329, 127098415, 127078401, 127126830.
  1,2-Diacyl-sn-glycerol => Phosphatidate. ATP + 1,2-Diacyl-sn-glycerol <=> ADP + Phosphatidate (R02240, EC 2.7.1.107). Catalysed by diacylglycerol kinase (ATP): 127086821, 127091930, 127073743, 127075294, 127101621, 127105617, 127138516.
  Phosphatidylcholine => Choline phosphate + 1,2-Diacyl-sn-glycerol. Phosphatidylcholine + H2O <=> 1,2-Diacyl-sn-glycerol + Choline phosphate (R01312, EC 3.1.4.3). Catalysed by phospholipase C: 127076588, 127078369, 127084583, 127085153.
  Phosphatidylcholine => 1-Acyl-sn-glycero-3-phosphocholine. Phosphatidylcholine + H2O <=> 1-Acyl-sn-glycero-3-phosphocholine + Fatty acid (R01315, EC 3.1.1.4). Catalysed by secretory phospholipase A2: 127118384; TAG lipase / steryl ester hydrolase / phospholipase A2 / LPA acyltransferase: 127092396, 127126397.
  1-Acyl-sn-glycero-3-phosphocholine => Phosphatidylcholine. Acyl-CoA + 1-Acyl-sn-glycero-3-phosphocholine <=> CoA + Phosphatidylcholine (R01318, EC 2.3.1.23). Catalysed by lysophosphatidylcholine acyltransferase / lyso-PAF acetyltransferase: 127091872, 127075845, 127125652; lysophospholipid acyltransferase: 127074083.
  Phosphatidylcholine => 2-Acyl-sn-glycero-3-phosphocholine. Phosphatidylcholine + H2O <=> 2-Acyl-sn-glycero-3-phosphocholine + Fatty acid (R01316, EC 3.1.1.32). Catalysed by phospholipase A1: 127126873; phospholipase A1: 127126945, 127103079, 127107784.
  sn-Glycero-3-phosphocholine => sn-Glycerol 3-phosphate + Choline. sn-Glycero-3-phosphocholine + H2O <=> Choline + sn-Glycerol 3-phosphate (R01030, EC 3.1.4.46). Catalysed by glycerophosphoryl diester phosphodiesterase: 127073719; glycerophosphodiester phosphodiesterase: 127126786.
  sn-Glycerol 3-phosphate <=> Glycerone phosphate. sn-Glycerol 3-phosphate + NAD+ <=> Glycerone phosphate + NADH + H+ (R00842, EC 1.1.1.8). Catalysed by glycerol-3-phosphate dehydrogenase (NAD+): 127118632, 127095711, 127123577, 127126364, 127104750, 127129365.
  1-Acyl-sn-glycerol 3-phosphate => Phosphatidate. Phosphatidate + CoA <=> 1-Acyl-sn-glycerol 3-phosphate + Acyl-CoA (R02241, EC 2.3.1.51). Catalysed by 1-acyl-sn-glycerol-3-phosphate acyltransferase: 127090896; lysocardiolipin and lysophospholipid acyltransferase: 127092036, 127105539; lysophospholipid acyltransferase: 127074083; lysophosphatidic acid acyltransferase / lysophosphatidylinositol acyltransferase: 127087223, 127097744, 127126288, 127100496; TAG lipase / steryl ester hydrolase / phospholipase A2 / LPA acyltransferase: 127092396, 127126397.
  sn-Glycerol 3-phosphate <=> Glycerone phosphate. sn-Glycerol 3-phosphate + FAD <=> Glycerone phosphate + FADH2 (R00848, EC 1.1.5.3). Catalysed by glycerol-3-phosphate dehydrogenase: 127092023, 127093141.
  sn-Glycerol 3-phosphate => 1-Acyl-sn-glycerol 3-phosphate. sn-Glycerol 3-phosphate + Acyl-CoA <=> 1-Acyl-sn-glycerol 3-phosphate + CoA (R00851, EC 2.3.1.15). Catalysed by glycerol-3-phosphate O-acyltransferase: 127119786; glycerol-3-phosphate O-acyltransferase 3/4: 127137769; glycerol-3-phosphate acyltransferase: 127117747, 127118276, 127118833, 127075964, 127097026, 127127489, 127106105, 127085151.
  CDP-glycerol => sn-Glycerol 3-phosphate. CDP-glycerol + H2O <=> CMP + sn-Glycerol 3-phosphate (R00855, EC 3.6.1.16). Catalysed by manganese-dependent ADP-ribose/CDP-alcohol diphosphatase: 127073983, 127083725.
  Acyl-CoA + sn-Glycerol 3-phosphate => 2-Acyl-sn-glycerol 3-phosphate. sn-Glycerol 3-phosphate + Acyl-CoA <=> 2-Acyl-sn-glycerol 3-phosphate + CoA (R06872, EC 2.3.1.198). Catalysed by glycerol-3-phosphate acyltransferase: 127117747, 127118276, 127118833, 127075964, 127097026, 127127489, 127106105, 127085151.
  Phosphatidylserine => 2-Acyl-sn-glycero-3-phosphoserine. Phosphatidylserine + H2O <=> 2-Acyl-sn-glycero-3-phosphoserine + Fatty acid (R04034, EC 3.1.1.32). Catalysed by phospholipase A1: 127126873; phospholipase A1: 127126945, 127103079, 127107784.
  2-Acyl-sn-glycero-3-phosphocholine => sn-Glycero-3-phosphocholine. 2-Acyl-sn-glycero-3-phosphocholine + H2O <=> sn-Glycero-3-phosphocholine + Fatty acid (R02747, EC 3.1.1.5). Catalysed by lysophospholipase II: 127087547, 127095240, 127083710, 127107612.
  Phosphatidylethanolamine => Phosphatidate. Phosphatidylethanolamine + H2O <=> Ethanolamine + Phosphatidate (R02051, EC 3.1.4.4). Catalysed by phospholipase D1/2: 127087384, 127087444, 127087495, 127087577, 127087977, 127073447, 127120088, 127120697, 127096845, 127075847, 127075852, 127076404, 127127173, 127107025, 127108018.
  Phosphatidylethanolamine => Ethanolamine phosphate + 1,2-Diacyl-sn-glycerol. Phosphatidylethanolamine + H2O <=> 1,2-Diacyl-sn-glycerol + Ethanolamine phosphate (R02052, EC 3.1.4.3). Catalysed by phospholipase C: 127076588, 127078369, 127084583, 127085153.
  Ethanolamine phosphate => N-Methylethanolamine phosphate. S-Adenosyl-L-methionine + Ethanolamine phosphate <=> S-Adenosyl-L-homocysteine + N-Methylethanolamine phosphate (R02037, EC 2.1.1.103). Catalysed by phosphoethanolamine N-methyltransferase: 127104947, 127108021.
  N-Methylethanolamine phosphate => Phosphodimethylethanolamine. S-Adenosyl-L-methionine + N-Methylethanolamine phosphate <=> S-Adenosyl-L-homocysteine + Phosphodimethylethanolamine (R06868, EC 2.1.1.103). Catalysed by phosphoethanolamine N-methyltransferase: 127104947, 127108021.
  Phosphodimethylethanolamine => Choline phosphate. S-Adenosyl-L-methionine + Phosphodimethylethanolamine <=> S-Adenosyl-L-homocysteine + Choline phosphate (R06869, EC 2.1.1.103). Catalysed by phosphoethanolamine N-methyltransferase: 127104947, 127108021.
  Phosphatidylethanolamine => 1-Acyl-sn-glycero-3-phosphoethanolamine. Phosphatidylethanolamine + H2O <=> 1-Acyl-sn-glycero-3-phosphoethanolamine + Fatty acid (R02053, EC 3.1.1.4). Catalysed by secretory phospholipase A2: 127118384; TAG lipase / steryl ester hydrolase / phospholipase A2 / LPA acyltransferase: 127092396, 127126397.
  sn-Glycero-3-phosphoethanolamine => Ethanolamine + sn-Glycerol 3-phosphate. sn-Glycero-3-phosphoethanolamine + H2O <=> Ethanolamine + sn-Glycerol 3-phosphate (R01470, EC 3.1.4.46). Catalysed by glycerophosphoryl diester phosphodiesterase: 127073719; glycerophosphodiester phosphodiesterase: 127126786.
  1-Acyl-sn-glycero-3-phosphoethanolamine => Phosphatidylethanolamine. Phosphatidylethanolamine + CoA <=> 1-Acyl-sn-glycero-3-phosphoethanolamine + Acyl-CoA (R04480, EC 2.3.1.23). Catalysed by lysophospholipid acyltransferase: 127074083.
  Phosphatidylethanolamine => 2-Acyl-sn-glycero-3-phosphoethanolamine. Phosphatidylethanolamine + H2O <=> 2-Acyl-sn-glycero-3-phosphoethanolamine + Fatty acid (R02054, EC 3.1.1.32). Catalysed by phospholipase A1: 127126873; phospholipase A1: 127126945, 127103079, 127107784.
  2-Acyl-sn-glycero-3-phosphoethanolamine => sn-Glycero-3-phosphoethanolamine. 2-Acyl-sn-glycero-3-phosphoethanolamine + H2O <=> Fatty acid + sn-Glycero-3-phosphoethanolamine (R03417, EC 3.1.1.5). Catalysed by lysophospholipase II: 127087547, 127095240, 127083710, 127107612.
  Phosphatidylethanolamine => Phosphatidylserine. Phosphatidylethanolamine + L-Serine <=> Phosphatidylserine + Ethanolamine (R07376, EC 2.7.8.29). Catalysed by phosphatidylserine synthase 2: 127092458.
  CDP-diacylglycerol => Phosphatidylglycerophosphate. CDP-diacylglycerol + sn-Glycerol 3-phosphate <=> CMP + Phosphatidylglycerophosphate (R01801, EC 2.7.8.5). Catalysed by CDP-diacylglycerol---glycerol-3-phosphate 3-phosphatidyltransferase: 127091861, 127095880, 127122479, 127122529, 127123291, 127078896, 127102103, 127102251, 127102376, 127103059, 127103883, 127128488, 127105657, 127130663, 127107092.
  Phosphatidylglycerophosphate => Phosphatidylglycerol. Phosphatidylglycerophosphate + H2O <=> Phosphatidylglycerol + Orthophosphate (R02029, EC 3.1.3.27). Catalysed by phosphatidylglycerophosphatase: 127083508.
  Phosphatidylglycerol => 1,2-Diacyl-sn-glycerol + 1,2-Diacyl-sn-glycerol. Phosphatidylglycerol + H2O <=> 1,2-Diacyl-sn-glycerol + sn-Glycerol 3-phosphate (R02027, EC 3.1.4.3). Catalysed by phospholipase C: 127076588, 127078369, 127084583, 127085153.
  CDP-diacylglycerol + Phosphatidylglycerol => Cardiolipin. Phosphatidylglycerol + CDP-diacylglycerol <=> Cardiolipin + CMP (R02030, EC 2.7.8.41). Catalysed by cardiolipin synthase (CMP-forming): 127078279.
  Monolysocardiolipin => Cardiolipin. Acyl-CoA + Monolysocardiolipin <=> CoA + Cardiolipin (R09037, EC 2.3.1.-). Catalysed by monolysocardiolipin acyltransferase: 127074811, 127132383; lysocardiolipin and lysophospholipid acyltransferase: 127092036, 127105539.
  CDP-diacylglycerol => 1-Phosphatidyl-D-myo-inositol. CDP-diacylglycerol + myo-Inositol <=> CMP + 1-Phosphatidyl-D-myo-inositol (R01802, EC 2.7.8.11). Catalysed by CDP-diacylglycerol--inositol 3-phosphatidyltransferase: 127106531.
  1-Acylglycerophosphoinositol => 1-Phosphatidyl-D-myo-inositol. Acyl-CoA + 1-Acylglycerophosphoinositol <=> CoA + 1-Phosphatidyl-D-myo-inositol (R09034, EC 2.3.1.-). Catalysed by lysocardiolipin and lysophospholipid acyltransferase: 127092036, 127105539; lysophospholipid acyltransferase: 127074083; lysophosphatidic acid acyltransferase / lysophosphatidylinositol acyltransferase: 127087223, 127097744, 127126288, 127100496.
  1-Acyl-sn-glycero-3-phosphoserine => Phosphatidylserine. Acyl-CoA + 1-Acyl-sn-glycero-3-phosphoserine <=> CoA + Phosphatidylserine (R09035, EC 2.3.1.-). Catalysed by lysophospholipid acyltransferase: 127074083.
  1-Acyl-sn-glycero-3-phosphoglycerol => Phosphatidylglycerol. Acyl-CoA + 1-Acyl-sn-glycero-3-phosphoglycerol <=> CoA + Phosphatidylglycerol (R09036, EC 2.3.1.-). Catalysed by lysophosphatidylcholine acyltransferase / lyso-PAF acetyltransferase: 127091872, 127075845, 127125652; lysocardiolipin and lysophospholipid acyltransferase: 127092036, 127105539; lysophospholipid acyltransferase: 127074083.
  L-Serine => Ethanolamine. L-Serine <=> Ethanolamine + CO2 (R12757, EC 4.1.1.-). Catalysed by serine decarboxylase: 127097599, 127085017.

## Modules complete in this genome
  Phosphatidylethanolamine (PE) biosynthesis, ethanolamine => PE (M00092)
